Glycolysis/gluconeogenesis in Klebsiella sp 1 1 55
Subsystem of AGORA2 Klebsiella sp 1 1 55, a genome-scale metabolic model of Klebsiella sp 1 1 55, version 2.01. It holds 36 reactions and 58 genes.
Reactions are grouped by the subsystem they have in other AGORA2 strains.

1. 6-phospho-beta-glucosidase (6PHBG), EC 3.2.1.86
   H2O + Salicin 6-phosphate -> 2-(Hydroxymethyl)phenol + D-Glucose 6-phosphate  (cytoplasm)
   Genes: 469608.3.peg.1611 or 469608.3.peg.1940 or 469608.3.peg.3261 or 469608.3.peg.746 or 469608.3.peg.87

2. alpha-D-Glucose 6-phosphate ketol-isomerase (G6PI), EC 5.3.1.9
   D-Glucose 6-phosphate <-> beta-D-glucose 6-phosphate  (cytoplasm)
   Genes: 469608.3.peg.4228

3. beta-D-Glucose 6-phosphate ketol-isomerase (G6PI3), EC 5.3.1.9
   beta-D-glucose 6-phosphate <-> D-Fructose 6-phosphate  (cytoplasm)
   Genes: 469608.3.peg.4228

4. Phosphofructokinase (PFK), EC 2.7.1.11
   ATP + D-Fructose 6-phosphate -> ADP + D-Fructose 1,6-bisphosphate + H+  (cytoplasm)
   Genes: 469608.3.4889_22.peg or 469608.3.4920_22.peg or 469608.3.505_23.peg

5. Fructose-Bisphosphate Aldolase (FBA), EC 4.1.2.13
   D-Fructose 1,6-bisphosphate <-> Dihydroxyacetone phosphate + Glyceraldehyde 3-phosphate  (cytoplasm)
   Genes: 469608.3.1642_4.peg or 469608.3.2398_5.peg or 469608.3.2806_5.peg or 469608.3.3283_5.peg

6. Triose-Phosphate Isomerase (TPI), EC 5.3.1.1
   Dihydroxyacetone phosphate <-> Glyceraldehyde 3-phosphate  (cytoplasm)
   Genes: 469608.3.2265_45.peg or 469608.3.3590_45.peg

7. Glyceraldehyde-3-Phosphate Dehydrogenase (GAPD), EC 1.2.1.12, 1.2.1.59
   Glyceraldehyde 3-phosphate + NAD+ + phosphate <-> 3-Phospho-D-glyceroyl phosphate + H+ + NADH  (cytoplasm)
   Genes: 469608.3.1402_11.peg or 469608.3.4605_11.peg

8. Acylphosphatase (ACYP), EC 3.6.1.7
   3-Phospho-D-glyceroyl phosphate + H2O -> 3-Phospho-D-glycerate + H+ + phosphate  (cytoplasm)
   Genes: 469608.3.peg.2085

9. Phosphoglycerate Kinase (PGK), EC 2.7.2.3
   3-Phospho-D-glycerate + ATP <-> 3-Phospho-D-glyceroyl phosphate + ADP  (cytoplasm)
   Genes: 469608.3.3284_30.peg

10. D-Glyceraldehyde-3-phosphate:NADP+ oxidoreductase(phosphorylating) (GAPD_NADP), EC 1.2.1.13, 1.2.1.59
   Glyceraldehyde 3-phosphate + NADP+ + phosphate <-> 3-Phospho-D-glyceroyl phosphate + H+ + NADPH  (cytoplasm)
   Genes: 469608.3.4555_12.peg

11. Phosphoglycerate Mutase (PGM), EC 5.4.2.1, 5.4.2.11, 5.4.2.12
   D-Glycerate 2-phosphate <-> 3-Phospho-D-glycerate  (cytoplasm)
   Genes: 469608.3.1306_33.peg or 469608.3.1851_33.peg or 469608.3.3638_34.peg or 469608.3.4475_33.peg

12. Fructose-Bisphosphatase (FBP), EC 3.1.3.11
   D-Fructose 1,6-bisphosphate + H2O -> D-Fructose 6-phosphate + phosphate  (cytoplasm)
   Genes: 469608.3.3594_10.peg or 469608.3.4018_8.peg

13. Glucose-6-Phosphate Isomerase (PGI), EC 5.3.1.9
   D-Glucose 6-phosphate <-> D-Fructose 6-phosphate  (cytoplasm)
   Genes: 469608.3.4228_27.peg

14. Phosphoglucomutase (PGMT), EC 5.4.2.2, 5.4.2.5, 5.4.2.8
   D-Glucose 1-phosphate <-> D-Glucose 6-phosphate  (cytoplasm)
   Genes: 469608.3.peg.1807

15. Salicin 6 phosphate glucohydrolase (6PHBG2), EC 3.2.1.86
   H2O + Salicin 6-phosphate -> 2-(Hydroxymethyl)phenol + beta-D-glucose 6-phosphate  (cytoplasm)
   Genes: 469608.3.peg.1611 or 469608.3.peg.1940 or 469608.3.peg.2961 or 469608.3.peg.3261 or 469608.3.peg.746 or 469608.3.peg.87

16. Arbutin 6-phosphate glucohydrolase (AB6PGH), EC 3.2.1.86
   Arbutin 6-phosphate + H2O -> D-Glucose 6-phosphate + Hydroquinone  (cytoplasm)
   Genes: 469608.3.peg.1611 or 469608.3.peg.1940 or 469608.3.peg.3261 or 469608.3.peg.746 or 469608.3.peg.87

17. Arbutin 6-phosphate glucohydrolase (AB6PGH2), EC 3.2.1.86
   Arbutin 6-phosphate + H2O -> beta-D-glucose 6-phosphate + Hydroquinone  (cytoplasm)
   Genes: 469608.3.peg.1611 or 469608.3.peg.1940 or 469608.3.peg.2961 or 469608.3.peg.3261 or 469608.3.peg.746 or 469608.3.peg.87

18. alcohol dehydrogenase (ethanol) (ALCD2x), EC 1.1.1.1, 1.1.1.71
   Ethanol + NAD+ <-> Acetaldehyde + H+ + NADH  (cytoplasm)
   Genes: 469608.3.peg.1259 or 469608.3.peg.3571 or 469608.3.peg.3965 or 469608.3.peg.483 or 469608.3.peg.689 or 469608.3.peg.854

19. Aldehyde Dehydrogenase (Acetaldehyde, NAD) (ALDD2x), EC 1.2.1.3, 1.2.1.5
   Acetaldehyde + H2O + NAD+ -> Acetate + 2 H+ + NADH  (cytoplasm)
   Genes: 469608.3.peg.2595 or 469608.3.peg.2757

20. Acetyl Coenzyme A Synthetase (ACS), EC 6.2.1.1
   Acetate + ATP + CoA -> Acetyl-CoA + AMP + Diphosphate  (cytoplasm)
   Genes: 469608.3.peg.4165

21. pyruvate dehydrogenase (dihydrolipoamide) reversible (PDHbr), EC 2.3.1.12
   S-Acetyldihydrolipoamide + CoA <-> Acetyl-CoA + dihydrolipoamide  (cytoplasm)
   Genes: 469608.3.peg.2168 or 469608.3.peg.4352

22. pyruvate dehydrogenase (dihydrolipoamide dehydrogenase) (PDHc), EC 1.8.1.4
   dihydrolipoamide + NAD+ -> H+ + lipoamide + NADH  (cytoplasm)
   Genes: 469608.3.peg.2167 or 469608.3.peg.4351 or 469608.3.peg.4351

23. Thiamin diphosphate carboxylase (THMPPC)
   Acetaldehyde + Thiamine diphosphate <-> Hydroxy ethyl Thiamin diphosphate  (cytoplasm)
   Genes: 469608.3.peg.912

24. aldehyde dehydrogenase D glyceraldehyde NAD (ALDD8x)
   D-Glyceraldehyde + H2O + NAD+ -> D-glycerate + 2 H+ + NADH  (cytoplasm)
   Genes: 469608.3.peg.2595 or 469608.3.peg.2757

25. 6-phospho-beta-glucosidase (BGLA1), EC 3.2.1.86
   6-Phospho-beta-D-glucosyl-(1,4)-D-glucose + H2O -> D-Glucose 6-phosphate + D-glucose  (cytoplasm)
   Genes: 469608.3.peg.1611 or 469608.3.peg.1940 or 469608.3.peg.3261 or 469608.3.peg.746 or 469608.3.peg.87

26. Glucose-1-phosphatase (G1PP), EC 3.1.3.10
   D-Glucose 1-phosphate + H2O <-> D-glucose + phosphate  (cytoplasm)
   Genes: 469608.3.peg.2121

27. aldose 1-epimerase (glucose), reversible (GALM1r), EC 5.1.3.3
   beta D-glucose <-> D-glucose  (cytoplasm)
   Genes: 469608.3.peg.1852

28. Hexokinase (D-Glucose:ATP) (HEX1), EC 2.7.1.1, 2.7.1.2
   ATP + D-glucose -> ADP + D-Glucose 6-phosphate + H+  (cytoplasm)
   Genes: 469608.3.peg.2385 or 469608.3.peg.914

29. Enolase (ENO), EC 4.2.1.11
   D-Glycerate 2-phosphate <-> H2O + Phosphoenolpyruvate  (cytoplasm)
   Genes: 469608.3.3050_3.peg

30. Pyruvate Kinase (PYK), EC 2.7.1.40
   ADP + H+ + Phosphoenolpyruvate -> ATP + Pyruvate  (cytoplasm)
   Genes: 469608.3.303_36.peg or 469608.3.556_36.peg

31. L-Lactate Dehydrogenase (LDH_L), EC 1.1.1.27
   L-lactate + NAD+ <-> H+ + NADH + Pyruvate  (cytoplasm)
   Genes: 469608.3.peg.1255 or 469608.3.peg.3645 or 469608.3.peg.546

32. phosphoenolpyruvate synthase (PPS), EC 2.7.9.2
   ATP + H2O + Pyruvate -> AMP + 2 H+ + Phosphoenolpyruvate + phosphate  (cytoplasm)
   Genes: 469608.3.peg.528

33. fructose-1-phosphate kinase (FRUK), EC 2.7.1.56
   ATP + D-Fructose 1-phosphate -> ADP + D-Fructose 1,6-bisphosphate + H+  (cytoplasm)
   Genes: 469608.3.peg.1587

34. glucose-1-phosphate adenylyltransferase (GLGC), EC 2.7.7.27
   ATP + D-Glucose 1-phosphate + H+ -> ADP alpha-D-glucoside(2-) + Diphosphate  (cytoplasm)
   Genes: 469608.3.peg.3806

35. ATPD-glucose 6-phosphotransferase (HEXb), EC 2.7.1.1
   ATP + beta D-glucose -> ADP + beta-D-glucose 6-phosphate + H+  (cytoplasm)
   Genes: 469608.3.peg.914

36. Phosphofructokinase (PFK_2), EC 2.7.1.11
   ATP + D-Tagatose 6-phosphate -> ADP + H+ + D-Tagatose 1,6-biphosphate  (cytoplasm)
   Genes: 469608.3.peg.1587 or 469608.3.peg.4889 or 469608.3.peg.4920